MapMan bin: Amino acid metabolism > biosynthesis > shikimate family > shikimate pathway
Species: Petunia axillaris
Database: MapMan bin assignment (PLAZA 5.0)
Identifier: 4.1.5.1
Parent bin: Amino acid metabolism > biosynthesis > shikimate family
Child terms with annotated genes: Amino acid metabolism > biosynthesis > shikimate family > shikimate pathway > 3-deoxy-D-arabino-heptulosonate 7-phosphate (DAHP) synthase (3); Amino acid metabolism > biosynthesis > shikimate family > shikimate pathway > 3-dehydroquinate synthase (1); Amino acid metabolism > biosynthesis > shikimate family > shikimate pathway > 3-dehydroquinate dehydratase and shikimate dehydrogenase (3); Amino acid metabolism > biosynthesis > shikimate family > shikimate pathway > shikimate kinase (2); Amino acid metabolism > biosynthesis > shikimate family > shikimate pathway > 5-enolpyruvyl-shikimate 3-phosphate (EPSP) synthase (2); Amino acid metabolism > biosynthesis > shikimate family > shikimate pathway > chorismate synthase (1)

Amino acid metabolism > biosynthesis > shikimate family > shikimate pathway > 3-deoxy-D-arabino-heptulosonate 7-phosphate (DAHP) synthase (3):
Peaxi162Scf00030g01715, Peaxi162Scf01060g00145, Peaxi162Scf00381g00086

Amino acid metabolism > biosynthesis > shikimate family > shikimate pathway > 3-dehydroquinate synthase (1):
Peaxi162Scf00328g00523

Amino acid metabolism > biosynthesis > shikimate family > shikimate pathway > 3-dehydroquinate dehydratase and shikimate dehydrogenase (3):
Peaxi162Scf00780g00005 Peaxi162Scf01039g00134 Peaxi162Scf01067g00113

Amino acid metabolism > biosynthesis > shikimate family > shikimate pathway > shikimate kinase (2):
Peaxi162Scf00359g00118, Peaxi162Scf00420g00742

Amino acid metabolism > biosynthesis > shikimate family > shikimate pathway > 5-enolpyruvyl-shikimate 3-phosphate (EPSP) synthase (2):
Peaxi162Scf00013g03114, Peaxi162Scf00959g00022

Amino acid metabolism > biosynthesis > shikimate family > shikimate pathway > chorismate synthase (1):
Peaxi162Scf00747g00122
